Organism: Miscanthus sinensis
Source: MapMan bin assignment (PLAZA 5.0)

Genes assigned to this bin (5):
Misin16G010300, Misin17G118800, Misin16G123400, Misin17G015300, Misin16G009900

MapMan bin: DNA damage response > nucleotide excision repair (NER) > multi-functional TFIIh complex > core module > subunit TFB5
Identifier: 14.6.3.2.7
Parent bin: DNA damage response > nucleotide excision repair (NER) > multi-functional TFIIh complex > core module
